# Monobactam biosynthesis - Methanosalsum zhilinae
KEGG pathway mzh00261
Organism: Methanosalsum zhilinae (Prokaryotes > Archaea > Methanobacteriota > Methanosalsum)
Projected from a reference pathway through KEGG orthologs, so not all of it need apply to this organism.
Class: Metabolism > Biosynthesis of other secondary metabolites

[Reactions]
- L-Aspartate => 4-Phospho-L-aspartate. ATP + L-Aspartate <=> ADP + 4-Phospho-L-aspartate (R00480, EC 2.7.2.4). Catalysed by aspartate kinase: Mzhil_1729.
- Pyruvate + L-Aspartate 4-semialdehyde => (2S,4S)-4-Hydroxy-2,3,4,5-tetrahydrodipicolinate. L-Aspartate 4-semialdehyde + Pyruvate <=> (2S,4S)-4-Hydroxy-2,3,4,5-tetrahydrodipicolinate + H2O (R10147, EC 4.3.3.7). Catalysed by 4-hydroxy-tetrahydrodipicolinate synthase: Mzhil_0307.
- (2S,4S)-4-Hydroxy-2,3,4,5-tetrahydrodipicolinate => 2,3,4,5-Tetrahydrodipicolinate. 2,3,4,5-Tetrahydrodipicolinate + NAD+ + H2O <=> (2S,4S)-4-Hydroxy-2,3,4,5-tetrahydrodipicolinate + NADH + H+ (R04198, EC 1.17.1.8). Catalysed by 4-hydroxy-tetrahydrodipicolinate reductase: Mzhil_0308.
- (2S,4S)-4-Hydroxy-2,3,4,5-tetrahydrodipicolinate => 2,3,4,5-Tetrahydrodipicolinate. 2,3,4,5-Tetrahydrodipicolinate + NADP+ + H2O <=> (2S,4S)-4-Hydroxy-2,3,4,5-tetrahydrodipicolinate + NADPH + H+ (R04199, EC 1.17.1.8). Catalysed by 4-hydroxy-tetrahydrodipicolinate reductase: Mzhil_0308.

[Other genes on the map]
- Mzhil_1976: aspartate-semialdehyde dehydrogenase [K00133; EC 1.2.1.11]
